Tricarboxylic acid cycle in Escherichia coli O139:H28 str. E24377A

Class: Carbohydrate metabolism. Proteins placed by automatic annotation (unreviewed entries).

Sub-pathway: isocitrate from oxaloacetate
Step 1 of 2: citrate synthase (unknown stereospecificity) (EC 2.3.3.16); citrate (Si)-synthase (EC 2.3.3.1). Genes: gltA (EcE24377A_0747, A7ZJA1)
  oxaloacetate + acetyl-CoA + H2O = citrate + CoA + H(+) [RHEA:16845]
Step 1 of 2: citrate synthase (unknown stereospecificity) (EC 2.3.3.16); citrate (Si)-synthase (EC 2.3.3.1); 2-methylcitrate synthase (EC 2.3.3.5). Genes: prpC (EcE24377A_0357, A7ZI80)
  oxaloacetate + acetyl-CoA + H2O = citrate + CoA + H(+) [RHEA:16845]
  propanoyl-CoA + oxaloacetate + H2O = (2S,3S)-2-methylcitrate + CoA + H(+) [RHEA:23780]
Step 2 of 2: aconitate hydratase (EC 4.2.1.3). Genes: acnA (EcE24377A_1478, A7ZL96)
  citrate = D-threo-isocitrate [RHEA:10336]
Step 2 of 2: aconitate hydratase (EC 4.2.1.3); 2-methylisocitrate dehydratase (EC 4.2.1.99). Genes: acnB (EcE24377A_0120, A7ZHK7)
  citrate = D-threo-isocitrate [RHEA:10336]
  (2S,3R)-3-hydroxybutane-1,2,3-tricarboxylate = 2-methyl-cis-aconitate + H2O [RHEA:17941]

Sub-pathway: succinate from succinyl-CoA (ligase route)
Step 1 of 1: succinate--CoA ligase (ADP-forming) (EC 6.2.1.5); succinate--CoA ligase (GDP-forming) (EC 6.2.1.4). Genes: sucD (EcE24377A_0755, A7ZJA9)
  succinate + ATP + CoA = succinyl-CoA + ADP + phosphate [RHEA:17661]
  GTP + succinate + CoA = succinyl-CoA + GDP + phosphate [RHEA:22120]

Sub-pathway: fumarate from succinate (eukaryal route)
Step 1 of 1: succinate dehydrogenase (EC 1.3.5.1). Genes: sdhA (EcE24377A_0750, A7ZJA4)
  a quinone + succinate = fumarate + a quinol [RHEA:40523]

Sub-pathway: (S)-malate from fumarate
Step 1 of 1: fumarate hydratase (EC 4.2.1.2). Genes: fumC (EcE24377A_1818, A7ZM71)
  (S)-malate = fumarate + H2O [RHEA:12460]

Not placed at a step:
Other members. Genes: sdhD (EcE24377A_0749, A7ZJA3)
